EMBL GEMs Paenibacillus odorifer DSM 15391: Reactions with no subsystem
Organism: Paenibacillus odorifer DSM 15391
16 reactions and 14 genes.

- NAD+ + 1-Propanol <-> H+ + NADH + Propanal in the cytosol. Alcohol dehydrogenase (propanol) (EC 1.1.1.202), encoded by PODO_RS16880 [WP_036688067_1].
- 2 S-Adenosyl-L-methionine + Coproporphyrinogen III + 2 NADPH + 2 Ferredoxin (oxidized form 4:2) -> 2 CO2 + 2 5'-Deoxyadenosine + 2 H+ + 2 L-Methionine + 2 NADP+ + Protoporphyrinogen IX + 2 Ferredoxin (reduced form 4:2) in the cytosol. Oxygen Independent coproporphyrinogen-III oxidase, encoded by PODO_RS05090 [WP_038568985_1].
- 0.000215957 10-Formyltetrahydrofolate + 0.497466 L-Alanine + 0.000215957 S-Adenosyl-L-methionine + 0.286451 L-Arginine + 0.233442 L-Asparagine + 0.233442 L-Aspartate + 52.4155 ATP + 0.00504062 Calcium + 0.00504062 Chloride + 0.000557809 CoA + 9.68419e-05 Co2+ + 0.129292 CTP + 0.000686609 Cu2+ + 0.0886878 L-Cysteine + 0.0253397 DATP + 0.0261638 DCTP + 0.0261638 DGTP + 0.0253397 DTTP + 0.000215957 FAD + 0.00650293 Fe2+ + 0.00756142 Fe3+ + 0.254849 L-Glutamine + 0.254849 L-Glutamate + 0.59329 Glycine + 0.208303 GTP + 47.0666 H2O + 0.0917461 L-Histidine + 0.281354 L-Isoleucine + 0.189029 Potassium + 0.436303 L-Leucine + 0.332324 L-Lysine + 0.148832 L-Methionine + 0.00840103 Magnesium + 0.000215957 5,10-Methylenetetrahydrofolate + 0.000669178 Mn2+ + 9.68419e-05 Menaquinol 8 + 0.00177318 NAD+ + 0.000432883 NADP+ + 0.179414 L-Phenylalanine + 0.214074 L-Proline + 0.000215957 Pyridoxal 5'-phosphate + 0.000215957 Riboflavin + 0.208977 L-Serine + 0.004201 Sulfate + 0.000215957 5,6,7,8-Tetrahydrofolate + 0.000215957 Thiamine diphosphate + 0.245675 L-Threonine + 0.0550478 L-Tryptophan + 0.133541 L-Tyrosine + 0.0968419 Undecaprenyl-diphospho-N-acetylmuramoyl-(N-acetylglucosamine)-L-ala-D-glu-meso-2,6-diaminopimeloyl-D-ala-D-ala + 0.139553 UTP + 0.409798 L-Valine + 0.000330231 Zinc -> 52.2462 ADP + 52.2462 H+ + 52.242 Phosphate + 0.749462 Diphosphate in the cytosol. Biomass reaction, no gene assigned.
- L-Glutamate + Mercaptopyruvate -> 2-Oxoglutarate + L-Cysteine in the cytosol. Cysteine transaminase irreversible (EC 2.6.1.3), encoded by PODO_RS04990 [WP_038568972_1].
- L-Cysteine + H+ + NADPH -> L-Alanine + Hydrogen sulfide + NADP+ in the cytosol. Cysteine lyase (nadph), encoded by PODO_RS29715 [WP_038573968_1].
- 2 Reduced glutathione + S-Sulfo-L-cysteine <-> L-Cysteine + Oxidized glutathione + H+ + Sulfite in the cytosol. SCYSSL, no gene assigned.
- L-Cysteine + O-Succinyl-L-homoserine -> H+ + Succinate + L Cystathionine in the cytosol. O succinylhomoserine lyase  L cysteine, encoded by PODO_RS08220 [WP_038569551_1].
- H2O + L Cystathionine -> 2-Oxobutanoate + L-Cysteine + Ammonium in the cytosol. Cystathionine g lyase, encoded by PODO_RS08220 [WP_038569551_1].
- Reduced FMN + NADP+ -> FMN + H+ + NADPH in the cytosol. NAD(P)H-flavin oxidoreductase (EC 1.5.1.39), encoded by PODO_RS28635 [WP_038573757_1].
- Oxidized glutathione + 2 H2O <-> 2 Reduced glutathione + Hydrogen peroxide in the extracellular space. Glutathione peroxidase, encoded by PODO_RS05550 [WP_038569095_1].
- 5-Formamido-1-(5-phospho-D-ribosyl)imidazole-4-carboxamide -> H2O + IMP in the cytosol. IMP cyclohydrolase (EC 3.5.4.10), encoded by purH [WP_038568665_1].
- (S)-2-Acetolactate + H+ + NADPH -> (R)-2,3-Dihydroxy-3-methylbutanoate + NADP+ in the cytosol. Acetohydroxy acid isomeroreductase (EC 1.1.1.86), encoded by ilvC [WP_036679485_1].
- CoA + NAD+ + 2R 2 Methyl 3 oxopropanoate -> CO2 + NADH + Propanoyl-CoA in the cytosol. Methylmalonate semialdehyde dehydrogenase, encoded by PODO_RS01790 [WP_038568346_1].
- Nicotinate D-ribonucleotide + Diphosphate <-> H+ + Nicotinate + 5-Phospho-alpha-D-ribose 1-diphosphate in the cytosol. Nicotinate phosphoribosyltransferase, encoded by PODO_RS16835 [WP_036688051_1].
- 3-Phospho-D-glyceroyl phosphate + ADP <-> 3-Phospho-D-glycerate + ATP in the cytosol. Phosphoglycerate kinase, encoded by PODO_RS00920 [WP_036687122_1].
- 3-Phospho-D-glycerate <-> D-Glycerate 2-phosphate in the cytosol. Phosphoglycerate mutase (EC 5.4.2.12), encoded by gpmI [WP_038568130_1] or PODO_RS02295 [WP_038568490_1].

Genes: PODO_RS16880, PODO_RS05090, PODO_RS29715, PODO_RS04990, PODO_RS08220, PODO_RS28635, PODO_RS05550, purH, ilvC, PODO_RS01790, PODO_RS16835, PODO_RS00920, gpmI, PODO_RS02295